Kynurenine formamidase (Afmid, UniProt M0RC77)

Organism: Rattus norvegicus
EC: 3.5.1.9

Reactions catalysed:
N'-Formylkynurenine + Water => L-Kynurenine + Formic acid
Formylanthranilic acid + Water => 2-Aminobenzoic acid + Formic acid
5-Hydroxy-N-formylkynurenine + Water => 5-Hydroxykynurenine + Formic acid

Function:
Catalyzes the hydrolysis of N-formyl-L-kynurenine to L-kynurenine, the second step in the kynurenine pathway of tryptophan degradation. Kynurenine may be further oxidized to nicotinic acid, NAD(H) and NADP(H). Required for elimination of toxic metabolites.